Gut microbiome atlas model msp_0680c: Drug metabolism - other enzymes
Organism: Muribaculaceae bacterium sp8 (metagenomic species pangenome msp_0680c)
10 reactions.
The model file names no subsystems; reactions are grouped by the subsystem or pathway that their identifiers have in BiGG, VMH, KEGG or MetaCyc, so a group may be only a fragment of its pathway.

1. 5'-deoxy-5-fluorocytidine aminohydrolase (rxn11749), EC 3.5.4.5
   NH3 + Doxifluridine → H2O + H+ + 5'-Deoxy-5-fluorocytidine  (cytosol)

2. 5-fluorouridine:phosphate alpha-D-ribosyltransferase (rxn11757), EC 2.4.2.3
   Ribose 1-phosphate + 5-FU ⇌ Phosphate + H+ + 5-Fluorouridine  (cytosol)

3. ATP:5-fluorouridine 5'-phosphotransferase (rxn11760), EC 2.7.1.48
   ATP + 5-Fluorouridine ⇌ ADP + 5-Fluorouridine monophosphate  (cytosol)

4. 5-fluorouridine monophosphate:diphosphate (rxn11759), EC 2.4.2.10
   PRPP + 5-FU → PPi + 5-Fluorouridine monophosphate  (cytosol)

5. ATP:5-fluorodeoxyuridine 5'-phosphotransferase (rxn11761), EC 2.7.1.21
   ATP + Floxuridine → ADP + 5-Fluorodeoxyuridine monophosphate  (cytosol)

6. 6-thioinosine 5'-monophosphate:diphosphate (rxn11765), EC 2.4.2.8
   PRPP + Mercaptopurine ⇌ PPi + 6-Thioinosine 5'-monophosphate  (cytosol)

7. 6-thioinosine 5'-monophosphate:NAD+ oxidoreductase (rxn11768), EC 1.1.1.205
   H2O + NAD + 6-Thioinosine 5'-monophosphate ⇌ NADH + H+ + 6-Thioxanthine 5'-monophosphate  (cytosol)

8. 6-methylthiopurine 5'-monophosphate ribonucleotide:diphosphate (rxn11766), EC 2.4.2.8
   PRPP + 6-Methylmercaptopurine → PPi + 6-Methylthioinosine-5'-monophosphate  (cytosol)

9. 6-thioguanosine monophosphate:diphosphate (rxn11773), EC 2.4.2.8
   PRPP + Thioguanine ⇌ PPi + 6-Thioguanosine monophosphate  (cytosol)

10. 6-thioxanthine 5'-monophosphate:L-glutamine amido-ligase (rxn11772), EC 6.3.5.2
   PPi + AMP + L-Glutamate + H+ + 6-Thioguanosine monophosphate → H2O + ATP + L-Glutamine + 6-Thioxanthine 5'-monophosphate  (cytosol)